# Solute transport > carrier-mediated transport > TOC superfamily > TSUP transport protein

Organism: Arabidopsis thaliana
Source: MapMan bin assignment (Mercator4 X4, Ensembl Plants 39)

Genes assigned to this bin (5):
AT4G21260, AT1G11540, AT2G25737, AT4G21250, AT1G61740

Identifier: 24.2.6.2
Parent bin: Solute transport > carrier-mediated transport > TOC superfamily
